Folate transport and metabolism - Nitratidesulfovibrio liaohensis
KEGG pathway clih04981
Organism: Nitratidesulfovibrio liaohensis (Prokaryotes > Bacteria > Thermodesulfobacteriota > Nitratidesulfovibrio)
Projected from a reference pathway through KEGG orthologs, so not all of it need apply to this organism.
Only part of this genome's gene assignments is listed here.
Class: Organismal Systems > Digestive system

Genes:
* KPS_000594: 5-methyltetrahydrofolate--homocysteine methyltransferase [K00548; EC 2.1.1.13]
* KPS_003551: glycine hydroxymethyltransferase [K00600; EC 2.1.2.1]
* KPS_002690: 5-formyltetrahydrofolate cyclo-ligase [K01934; EC 6.3.3.2]
